A KEGG organism pathway
Organism: Paraglaciecola sp. T6c (Prokaryotes > Bacteria > other Gammaproteobacteria > Paraglaciecola)
Derived from the reference map by orthology, which does not show that the pathway is active here.

[Genes]
  Patl_3507: 5-formyltetrahydrofolate cyclo-ligase [K01934; EC 6.3.3.2]
  Patl_3735: dihydrofolate reductase [K00287; EC 1.5.1.3]
  Patl_1299: serine hydroxymethyltransferase [K00600; EC 2.1.2.1]
  Patl_3837: thymidylate synthase [K00560; EC 2.1.1.45]

Name of this pathway: Folate transport and metabolism - Paraglaciecola sp. T6c
KEGG pathway pat04981
Class: Organismal Systems > Digestive system
